Gut microbiome atlas model msp_0605: Peptidoglycan biosynthesis
Organism: unclassified Oscillospiraceae (metagenomic species pangenome msp_0605)
8 reactions.
The model file names no subsystems; reactions are grouped by the subsystem or pathway that their identifiers have in BiGG, VMH, KEGG or MetaCyc, so a group may be only a fragment of its pathway.

1. UDP-N-acetylmuramoyl-L-alanyl-D-glutamyl-L-lysine:alanyl-D-alanine (rxn03140), EC 6.3.2.10
   ATP + Ala-Ala + UDP-N-acetylmuramoyl-L-alanyl-D-glutamyl-L-lysine -> ADP + Phosphate + H+ + UDP-N-acetylmuramoyl-L-alanyl-D-glutamyl-L-lysyl-D-alanyl-D-alanine  (cytosol)

2. UDP-N-acetylmuramoyl-L-alanyl-D-glutamyl-L-lysine:alanyl-D-alanine (rxn03141), EC 6.3.2.10
   ATP + Ala-Ala + UDP-N-acetylmuramoyl-L-alanyl-gamma-D-glutamyl-L-lysine -> ADP + Phosphate + H+ + UDPMurAc(oyl-L-Ala-D-gamma-Glu-L-Lys-D-Ala-D-Ala)  (cytosol)

3. UDPMurAc(oyl-L-Ala-D-gamma-Glu-L-Lys-D-Ala-D-Ala):undecaprenyl- (rxn03903), EC 2.7.8.13
   Undecaprenylphosphate + UDPMurAc(oyl-L-Ala-D-gamma-Glu-L-Lys-D-Ala-D-Ala) <-> UMP + MurAc(oyl-L-Ala-D-gamma-Glu-L-Lys-D-Ala-D-Ala)-diphospho- undecaprenol  (cytosol)

4. UDPMurAc(oyl-L-Ala-D-gamma-Glu-L-Lys-D-Ala-D-Ala):undecaprenyl- (rxn03904), EC 2.7.8.13
   Undecaprenylphosphate + UDP-N-acetylmuramoyl-L-alanyl-D-glutamyl-6-carboxy-L-lysyl-D-alanyl- D-alanine <-> UMP + Undecaprenyl-diphospho-N-acetylmuramoyl-L-alanyl-D-glutamyl-meso-2-6-diaminopimeloyl-D-alanyl-D-alanine  (cytosol)

5. UDP-N-acetylglucosamine-N-acetylmuramyl-(pentapeptide)pyrophosphoryl-undecaprenol N-acetylglucosamine transferase (rxn03408), EC 2.4.1.227
   UDP-N-acetylglucosamine + Undecaprenyl-diphospho-N-acetylmuramoyl-L-alanyl-D-glutamyl-meso-2-6-diaminopimeloyl-D-alanyl-D-alanine <-> UDP + Undecaprenyl-diphospho-N-acetylmuramoyl--N-acetylglucosamine-L-ala-D-glu-meso-2-6-diaminopimeloyl-D-ala-D-ala  (cytosol)

6. UDP-N-acetylglucosamine-N-acetylmuramyl-(pentapeptide)pyrophosphoryl-undecaprenol N-acetylglucosamine transferase (rxn03933), EC 2.4.1.227
   UDP-N-acetylglucosamine + MurAc(oyl-L-Ala-D-gamma-Glu-L-Lys-D-Ala-D-Ala)-diphospho- undecaprenol <-> UDP + Undecaprenyl-diphospho-N-acetylmuramoyl-(N-acetylglucosamine)-L-alanyl-gamma-D-glutamyl-L-lysyl-D-alanyl-D-alanine  (cytosol)

7. Undecaprenyl-diphospho-N-acetylmuramoyl-(N-acetylglucosamine)- (rxn03407), EC 6.3.1.2
   ATP + NH3 + Undecaprenyl-diphospho-N-acetylmuramoyl-(N-acetylglucosamine)-L-alanyl-gamma-D-glutamyl-L-lysyl-D-alanyl-D-alanine -> ADP + Phosphate + H+ + Undecaprenyl-diphospho-N-acetylmuramoyl-(N-acetylglucosamine)-L-alanyl-D-isoglutaminyl-L-lysyl-D-alanyl-D-alanine  (cytosol)

8. Undecaprenyl-diphosphate phosphohydrolase (rxn03901), EC 3.6.1.27
   H2O + Bactoprenyl diphosphate -> Phosphate + H+ + Undecaprenylphosphate  (cytosol)